Organism: Xenorhabdus stockiae. Proteins placed by automatic annotation (unreviewed entries).

Other members. Genes: lspA (Xsto_01190, A0A2D0KS60)

Pathway: lipoprotein biosynthesis (signal peptide cleavage) (protein modification) in Xenorhabdus stockiae.
